Organism: Homo sapiens

Predicted complexes listed under this subunit:
[this subunit], DUSP19 [hu.MAP3]

Subunit: GTPBP1